Multi-process regulation > UPR (Unfolded Protein Response) signalling > S1P/S2P-bZIP17/28 pathway > transcription factor protease (S2P)
Oryza sativa ssp. japonica, MapMan bin assignment (PLAZA 5.0)

Identifier: 27.11.2.2
Parent bin: Multi-process regulation > UPR (Unfolded Protein Response) signalling > S1P/S2P-bZIP17/28 pathway

Genes assigned to this bin (1):
- LOC4324173 (membrane-bound transcription factor site-2 protease homolog)
